Organism: Sulfitobacter noctilucicola. Proteins placed by automatic annotation (unreviewed entries).

Sub-pathway: FMN from riboflavin (ATP route)
Step 1 of 1: riboflavin kinase (EC 2.7.1.26); FAD synthase (EC 2.7.7.2). Genes: GGR93_001198 (A0A7W6Q542)
  riboflavin + ATP = FMN + ADP + H(+) [RHEA:14357]
  FMN + ATP + H(+) = FAD + diphosphate [RHEA:17237]

Pathway: FMN biosynthesis (cofactor biosynthesis) in Sulfitobacter noctilucicola.
